Organism: Homo sapiens
Evidence: text mining, prediction, high-throughput screens or automatic expansion of pathway diagrams; not curated as such by hand

Text-mined or predicted regulation:
- Transcription factors without a cited paper, each regulates transcription of [this gene product]: CEBPA, CTCF, EGR1, ETS1, FOXA1, GATA2, HNF4A, MITF, STAT1 [PAZAR, DoRothEA confidence D]; MAFF, MAFK, TAF1 [ENCODE-proximal]; SOX9 [ReMap, DoRothEA confidence D]

Target: AP1G1
Identifier: O43747
Protein name: AP-1 complex subunit gamma-1